Phenylalanine metabolism in Blautia producta ERR171261
Subsystem of AGORA2 Blautia producta ERR171261, a genome-scale metabolic model of Blautia producta ERR171261, version 2.01. It holds 10 reactions and 13 genes.

reaction | equation | compartment | EC | gene rule | PMID
3-deoxy-D-arabino-heptulosonate 7-phosphate synthetase | D-Erythrose 4-phosphate + H2O + Phosphoenolpyruvate → 2-Dehydro-3-deoxy-D-arabino-heptonate 7-phosphate + phosphate | cytosol | 4.1.2.15 | ERR171261.contigs.RAST.CDS.5161 and unknown gene and ERR171261.contigs.RAST.CDS.2715 | -
3-dehydroquinate synthase | 2-Dehydro-3-deoxy-D-arabino-heptonate 7-phosphate → 3-Dehydroquinate + phosphate | cytosol | 4.2.3.4 | ERR171261.contigs.RAST.CDS.5512 | -
3-dehydroquinate dehydratase, irreversible | 3-Dehydroquinate → 3-Dehydroshikimate + H2O | cytosol | 4.2.1.10 | ERR171261.contigs.RAST.CDS.5195 | -
shikimate dehydrogenase | 3-Dehydroshikimate + H+ + NADPH ⇌ NADP+ + Shikimate | cytosol | 1.1.1.25 | ERR171261.contigs.RAST.CDS.1623 or ERR171261.contigs.RAST.CDS.5196 | -
shikimate kinase | ATP + Shikimate → ADP + H+ + Shikimate 5-phosphate | cytosol | 2.7.1.71 | ERR171261.contigs.RAST.CDS.4020 or ERR171261.contigs.RAST.CDS.676 | -
3-phosphoshikimate 1-carboxyvinyltransferase | Phosphoenolpyruvate + Shikimate 5-phosphate ⇌ 5-O-(1-Carboxyvinyl)-3-phosphoshikimate + phosphate | cytosol | 2.5.1.19 | ERR171261.contigs.RAST.CDS.5362 | -
chorismate synthase | 5-O-(1-Carboxyvinyl)-3-phosphoshikimate → chorismate + phosphate | cytosol | 4.2.3.5 | ERR171261.contigs.RAST.CDS.1828 | -
L-arogenate:2-oxoglutarate aminotransferase | L-Arogenate + Oxaloacetate ⇌ L-aspartate + Prephenate | cytosol | 2.6.1.57 | ERR171261.contigs.RAST.CDS.3401 | -
prephenate dehydratase | H+ + Prephenate → CO2 + H2O + keto-phenylpyruvate | cytosol | 4.2.1.51 | ERR171261.contigs.RAST.CDS.2964 | -
Phenylalanine Transaminase | 2-Oxoglutarate + L-phenylalanine ⇌ L-glutamate + keto-phenylpyruvate | cytosol | 2.6.1.1, 2.6.1.42, 2.6.1.5, 2.6.1.57, 2.6.1.58, 2.6.1.9 | ERR171261.contigs.RAST.CDS.3401 or (ERR171261.contigs.RAST.CDS.545 and unknown gene) | -